L-homocysteine biosynthesis in Mycolicibacterium tokaiense

Class: Amino-acid biosynthesis. Proteins placed by automatic annotation (unreviewed entries).

Sub-pathway: L-homocysteine from S-adenosyl-L-homocysteine
Step 1 of 1: adenosylhomocysteinase (EC 3.13.2.1). Genes: ahcY (NCTC10821_01235, A0A378TAB6)
  S-adenosyl-L-homocysteine + H2O = L-homocysteine + adenosine [RHEA:21708]
